Glycogen biosynthesis in Seonamhaeicola maritimus

Class: Glycan biosynthesis. Proteins placed by automatic annotation (unreviewed entries).

Other members. Genes: glgB (FUA22_11720, A0A5C7GI75)
